TRNA-queuosine biosynthesis in Galactobacter valiniphilus

Class: tRNA modification. Proteins placed by automatic annotation (unreviewed entries).

Member: tRNA-guanosine(34) preQ1 transglycosylase (EC 2.4.2.29). Genes: tgt (DWB68_09145, A0A399J969)
  7-aminomethyl-7-carbaguanine + guanosine(34) in tRNA = 7-aminomethyl-7-carbaguanosine(34) in tRNA + guanine [RHEA:24104]
